Organism: Flaviflexus salsibiostraticola KCTC 33148, genome GCF_003952265.1 (Actinomycetota); 20 of 21 orthologous groups of one pathway present.

- RpsA, Ribosomal protein S1 (COG0539): EJO69_RS03150 (WP_126039121.1, 489 aa)
- RpsB, Ribosomal protein S2 (COG0052): EJO69_RS04830 (WP_126039816.1, 316 aa)
- RpsC, Ribosomal protein S3 (COG0092): EJO69_RS12065 (WP_126042163.1, 256 aa)
- RpsD, Ribosomal protein S4 or related protein (COG0522): EJO69_RS02265 (WP_126038665.1, 206 aa)
- RpsE, Ribosomal protein S5 (COG0098): EJO69_RS12115 (WP_126042180.1, 234 aa)
- RpsF, Ribosomal protein S6 (COG0360): EJO69_RS08170 (WP_126040892.1, 97 aa)
- RpsG, Ribosomal protein S7 (COG0049): EJO69_RS11900 (WP_126042102.1, 156 aa)
- RpsH, Ribosomal protein S8 (COG0096): EJO69_RS12100 (WP_126042176.1, 132 aa)
- RpsI, Ribosomal protein S9 (COG0103): EJO69_RS12200 (WP_126042209.1, 162 aa)
- RpsJ, Ribosomal protein S10 (COG0051): EJO69_RS12030 (WP_126042150.1, 102 aa)
- RpsK, Ribosomal protein S11 (COG0100): EJO69_RS12160 (WP_126042193.1, 132 aa)
- RpsL, Ribosomal protein S12 (COG0048): EJO69_RS11895 (WP_126042100.1, 124 aa)
- RpsM, Ribosomal protein S13 (COG0099): EJO69_RS12155 (WP_126042191.1, 122 aa)
- RpsN, Ribosomal protein S14 (COG0199): EJO69_RS05205 (WP_126039941.1, 101 aa)
- RpsO, Ribosomal protein S15P/S13E (COG0184): EJO69_RS00290 (WP_126037663.1, 89 aa)
- RpsP, Ribosomal protein S16 (COG0228): EJO69_RS04915 (WP_126039843.1, 153 aa)
- RpsQ, Ribosomal protein S17 (COG0186): EJO69_RS12080 (WP_126042169.1, 93 aa)
- RpsR, Ribosomal protein S18 (COG0238): EJO69_RS08160 (WP_126040888.1, 78 aa)
- RpsS, Ribosomal protein S19 (COG0185): EJO69_RS12055 (WP_126042159.1, 93 aa)
- RpsT, Ribosomal protein S20 (COG0268): EJO69_RS03705 (WP_126039377.1, 88 aa)
Not found in this genome: RpsU (COG0828)

Pathway or system: Ribosome 30S subunit.
